Folate Metabolism in Cyclobacterium lianum CGMCC 1 6102
Subsystem of EMBL GEMs Cyclobacterium lianum CGMCC 1 6102, a genome-scale metabolic model of Cyclobacterium lianum CGMCC 1 6102. It holds 11 reactions and 10 genes.
The model file names no subsystems; reactions are grouped by the subsystem or pathway that their identifiers have in BiGG, VMH, KEGG or MetaCyc, so a group may be only a fragment of its pathway.

1. Dihydrofolate reductase
   7,8-Dihydrofolate + NADP+ <=> NADPH + Folate  (cytosol)
   Genes: WP_073098013.1

2. Glycolaldehyde dehydrogenase, EC 1.2.1.21
   Glycolaldehyde + H2O + NAD+ => Glycolate + 2 H+ + NADH  (cytosol)
   Genes: WP_073093490.1

3. 2-amino-4-hydroxy-6-hydroxymethyldihydropteridine diphosphokinase
   ATP + 2 Amino 4 hydroxy 6 hydroxymethyl 7 8 dihydropteridine => AMP + H+ + 2 Amino 4 hydroxy 6 hydroxymethyl 7 8 dihydropteridine diphosphate  (cytosol)
   Genes: WP_073097044.1

4. Dihydropteroate synthase, EC 2.5.1.15
   4-Aminobenzoate + 2 Amino 4 hydroxy 6 hydroxymethyl 7 8 dihydropteridine diphosphate => Dihydropteroate + Diphosphate  (cytosol)
   Genes: WP_073095335.1

5. Methylenetetrahydrofolate dehydrogenase (NADP), EC 1.5.1.5
   5,10-Methylenetetrahydrofolate + NADP+ <=> 5,10-Methenyltetrahydrofolate + NADPH  (cytosol)
   Genes: WP_073096910.1

6. Methenyltetrahydrofolate cyclohydrolase, EC 3.5.4.9
   H2O + 5,10-Methenyltetrahydrofolate <=> 10-Formyltetrahydrofolate + H+  (cytosol)
   Genes: WP_073096910.1

7. Formyltetrahydrofolate deformylase, EC 3.5.1.10
   10-Formyltetrahydrofolate + H2O => Formate + H+ + 5,6,7,8-Tetrahydrofolate  (cytosol)
   Genes: WP_073092485.1

8. Tetrahydrofolate aminomethyltransferase, EC 2.1.2.10
   H2O + 5,10-Methenyltetrahydrofolate => 5-Formyltetrahydrofolate + H+  (cytosol)
   Genes: WP_073092503.1

9. 5 formethyltetrahydrofolate cyclo ligase, EC 6.3.3.2
   5-Formyltetrahydrofolate + ATP => ADP + 5,10-Methenyltetrahydrofolate + Phosphate  (cytosol)
   Genes: WP_073090642.1

10. Methylenetetrahydrofolate dehydrogenase  NAD, EC 1.5.1.15
   5,10-Methylenetetrahydrofolate + NAD+ => 5,10-Methenyltetrahydrofolate + NADH  (cytosol)
   Genes: WP_073097195.1

11. 5 10 methylenetetrahydrofolatereductase  NADPH, EC 1.5.1.20
   2 H+ + 5,10-Methylenetetrahydrofolate + NADPH => 5-Methyltetrahydrofolate + NADP+  (cytosol)
   Genes: WP_073095086.1

Genes: WP_073098013.1, WP_073095335.1, WP_073090642.1, WP_073092485.1, WP_073093490.1, WP_073097044.1, WP_073096910.1, WP_073097195.1, WP_073095086.1, WP_073092503.1